Organism: Glycine max

Inferred computationally, by protein orthology, from the curated rice pathway; names of forms and residue numbers follow that pathway's proteins.

Steps:

1. Cellulose synthase (UDP-forming)
Reaction: UDP-Glc [cytosol] + (1,4-beta-D-glucan) [plant-type cell wall] -> UDP [cytosol] + (1,4-beta-D-glucan) [plant-type cell wall]
Catalysed by: cellulose synthase [plasma membrane], cellulose synthase (UDP-forming) activity (EC 2.4.1.12)
Where:
  UDP-Glc = UDP-alpha-D-glucose(2-)
  cellulose synthase = any of Homologues of CESA1 - cellulose synthase A1 (LOC_OS05G08370.1), Homologues of CSLD3 - cellulose synthase-like protein D3 (LOC_OS08G25710.1), GLYMA_09G119000, Homologues of CESA4 - cellulose synthase A4 (LOC_OS01G54620.1), Homologues of CESA9 - cellulose synthase A9 (LOC_OS09G25490.1), Homologues of CSLD4 - cellulose synthase-like protein D4 (LOC_OS12G36890.1), Homologues of CESA8 - cellulose synthase A8 (LOC_OS07G10770.1), Homologues of CESA7 - cellulose synthase A7 (LOC_OS10G32980.1)
  Homologues of CESA1 - cellulose synthase A1 (LOC_OS05G08370.1) = any of LOC100798193, LOC100810567
  Homologues of CSLD3 - cellulose synthase-like protein D3 (LOC_OS08G25710.1) = any of LOC100778982, GLYMA_14G029200
  Homologues of CESA4 - cellulose synthase A4 (LOC_OS01G54620.1) = any of LOC100784207, LOC100789617, LOC100806522, GLYMA_05G160000
  Homologues of CESA9 - cellulose synthase A9 (LOC_OS09G25490.1) = any of LOC100799375, LOC100779834, LOC100789821, LOC100815436
  Homologues of CSLD4 - cellulose synthase-like protein D4 (LOC_OS12G36890.1) = any of LOC100797597, LOC100804687
  Homologues of CESA8 - cellulose synthase A8 (LOC_OS07G10770.1) = any of LOC100783162, LOC100790276, LOC100793104, LOC100814262
  Homologues of CESA7 - cellulose synthase A7 (LOC_OS10G32980.1) = any of LOC100777278, GLYMA_10G039600

Participating genes (21): GLYMA_05G160000, GLYMA_09G119000, GLYMA_10G039600, GLYMA_14G029200, LOC100777278, LOC100778982, LOC100779834, LOC100783162, LOC100784207, LOC100789617, LOC100789821, LOC100790276, LOC100793104, LOC100797597, LOC100798193, LOC100799375, LOC100804687, LOC100806522, LOC100810567, LOC100814262, LOC100815436

These steps make up the pathway: Cellulose biosynthesis
Plant Reactome R-GMA-1119314; GO: cellulose biosynthetic process (GO:0030244)

Parent pathway: Carbohydrate metabolism